MapMan bin: Lipid metabolism > sphingolipid metabolism > sphingolipid desaturation > clade-I delta-8 sphingolipid desaturase (SLD)
Species: Arabidopsis thaliana
Database: MapMan bin assignment (MapMan store resource 532)
Identifier: 5.4.2.1
Parent bin: Lipid metabolism > sphingolipid metabolism > sphingolipid desaturation

Genes assigned to this bin (2):
- SLD1 (Fatty acid/sphingolipid desaturase)
- SLD2 (Fatty acid/sphingolipid desaturase)
